# Protein biosynthesis > ribosome biogenesis > rRNA biosynthesis > RNA endonuclease (FCF1)

Organism: Oryza sativa ssp. indica
Source: MapMan bin assignment (PLAZA 5.0)

Genes assigned to this bin (1):
- OsR498G0611659600.01

Identifier: 17.1.1.7
Parent bin: Protein biosynthesis > ribosome biogenesis > rRNA biosynthesis
